GDP-alpha-D-mannose biosynthesis in Ostreococcus lucimarinus CCE9901

Class: Nucleotide-sugar biosynthesis. Proteins placed by automatic annotation (unreviewed entries).

Sub-pathway: alpha-D-mannose 1-phosphate from D-fructose 6-phosphate
Step 1 of 2: mannose-6-phosphate isomerase (EC 5.3.1.8). Genes: OSTLU_3605 (A4RTK3)
  D-mannose 6-phosphate = D-fructose 6-phosphate [RHEA:12356]
Step 2 of 2: phosphomannomutase (EC 5.4.2.8). Genes: OSTLU_39943 (A4RQS5)
  alpha-D-mannose 1-phosphate = D-mannose 6-phosphate [RHEA:11140]
